Organism: Longibaculum muris. Proteins placed by automatic annotation (unreviewed entries).

Sub-pathway: CoA from (R)-pantothenate
Step 1 of 5: pantothenate kinase (EC 2.7.1.33). Genes: coaX (EDD60_10547, A0A4R3Z4I0)
  (R)-pantothenate + ATP = (R)-4'-phosphopantothenate + ADP + H(+) [RHEA:16373]
Step 3 of 5: phosphopantothenoylcysteine decarboxylase (EC 4.1.1.36); phosphopantothenate--cysteine ligase (CTP) (EC 6.3.2.5). Genes: coaBC (EDD60_10546, A0A4R3Z915)
  N-[(R)-4-phosphopantothenoyl]-L-cysteine + H(+) = (R)-4'-phosphopantetheine + CO2 [RHEA:16793]
  (R)-4'-phosphopantothenate + L-cysteine + CTP = N-[(R)-4-phosphopantothenoyl]-L-cysteine + CMP + diphosphate + H(+) [RHEA:19397]
Step 4 of 5: pantetheine-phosphate adenylyltransferase (EC 2.7.7.3). Genes: coaD (EDD60_11310, A0A4R3YYS3)
  (R)-4'-phosphopantetheine + ATP + H(+) = 3'-dephospho-CoA + diphosphate [RHEA:19801]
Step 5 of 5: dephospho-CoA kinase (EC 2.7.1.24). Genes: coaE (EDD60_10313, A0A4V2W5S6)
  3'-dephospho-CoA + ATP = ADP + CoA + H(+) [RHEA:18245]

Pathway: coenzyme A biosynthesis (cofactor biosynthesis) in Longibaculum muris.
